Organism: Octadecabacter arcticus 238. Proteins placed by automatic annotation (unreviewed entries).

Member: fructose-bisphosphate aldolase (EC 4.1.2.13). Genes: OA238_c00440 (M9RKH2), OA238_c42180 (M9RNE7), OA238_c43190 (M9RWE2)
  beta-D-fructose 1,6-bisphosphate = D-glyceraldehyde 3-phosphate + dihydroxyacetone phosphate [RHEA:14729]
Other members. Genes: OA238_c34910 (M9RSP9)

Pathway: Calvin cycle (carbohydrate biosynthesis) in Octadecabacter arcticus 238.
